Phosphonate and phosphinate metabolism in Coccidioides immitis (strain RS)
Subsystem of Path2Models BMID000000141846, a genome-scale metabolic model of Coccidioides immitis (strain RS). It holds 2 reactions and 2 genes.
The model assigns no subsystems; reactions are grouped by the KEGG pathway of their KEGG reaction, so a group may be only a fragment of its pathway. Arrows are two-way because the pipeline did not curate directions.

reaction | equation | compartment | EC | gene rule | PMID
CTP:ethanolamine-phosphate cytidylyltransferase | H(+) + diphosphate(3-) + CMP-2-aminoethylphosphonate <-> (2-aminoethyl)phosphonic acid zwitterion + CTP(3-) | intracellular | 2.7.7.14 | CIMG_04234 | -
acetyl-CoA:demethylphosphinothricin N-acetyltransferase | H(+) + CoA + N-acetyl demethylphosphinothricin <-> acetyl-CoA(4-) + demethyl-phosphinothricin | intracellular | 2.3.1.- | CIMG_00089 | -

Genes: CIMG_04234, CIMG_00089